Organism: Oryza alta
Source: MapMan bin assignment (PLAZA 5.0)

Genes assigned to this bin (2):
- GWHGAZTO033270
- GWHGAZTO082335

MapMan bin: RNA processing > organelle machinery > RNA modification > C-to-U RNA editing > PPR-type RNA editing factor activities > RNA editing factor (ECD1)
Identifier: 16.11.3.3.4.55
Parent bin: RNA processing > organelle machinery > RNA modification > C-to-U RNA editing > PPR-type RNA editing factor activities
